Protein modification > lipidation > Cys-linked S-acylation > acyl-protein thioesterase (APT)
Beta vulgaris subsp. vulgaris, MapMan bin assignment (MapMan store resource 534)

Identifier: 18.3.3.7
Parent bin: Protein modification > lipidation > Cys-linked S-acylation

Genes assigned to this bin (2):
- bv2_043010_xefo
- bv9_220050_xuzr
